FoxO signaling pathway - Ursus maritimus (polar bear)
KEGG pathway umr04068
Organism: Ursus maritimus (polar bear) (Eukaryotes > Animals > Mammals > Carnivora)
Derived from the reference map by orthology, which does not show that the pathway is active here.
Class: Environmental Information Processing > Signal transduction

The forkhead box O (FOXO) family of transcription factors regulates the expression of genes in cellular physiological events including apoptosis, cell-cycle control, glucose metabolism, oxidative stress resistance, and longevity. A central regulatory mechanism of FOXO proteins is phosphorylation by the serine-threonine kinase Akt/protein kinase B (Akt/PKB), downstream of phosphatidylinositol 3-kinase (PI3K), in response to insulin or several growth factors. Phosphorylation at three conserved residues results in the export of FOXO proteins from the nucleus to the cytoplasm, thereby decreasing expression of FOXO target genes. In contrast, the stress-activated c-Jun N-terminal kinase (JNK) and the energy sensing AMP-activated protein kinase (AMPK), upon oxidative and nutrient stress stimuli phosphorylate and activate FoxOs. Aside from PKB, JNK and AMPK, FOXOs are regulated by multiple players through several post-translational modifications, including phosphorylation, but also acetylation, methylation and ubiquitylation.

## Interactions and regulation (reference wiring, genes placed by orthology)
* Key: -> activation, -| inhibition, => induced expression, =| repressed expression, --- binding, -+- dissociation, ..> indirect effect, -/- lost interaction, ... state change.
* TGFB1/TGFB2/TGFB3 -> TGFBR1/TGFBR2
* TGFBR1/TGFBR2 -> SMAD3
* ADP -> STK11
* STK11 -> PRKAA1 group (PRKAA1, PRKAA2, PRKAB1, PRKAB2, PRKAG2, PRKAG3, PRKAG1); FOXO1 group (FOXO1, FOXO3, FOXO4, FOXO6) (phosphorylation)
* PRKAA1 group -> FOXO1 group (phosphorylation)
* AMP -> STK11
* SMAD4 -> SMAD3
* MAPK8/MAPK10/MAPK9 -> FOXO1 group (phosphorylation)
* STK4 -> FOXO1 group (phosphorylation)
* NLK -| FOXO1 group (phosphorylation)
* IGF1 -> IGF1R
* IGF1R -> IRS1 group (IRS1, IRS2, IRS4, 103670034 [IRS3])
* IRS1 group -> PIK3CD group (PIK3CD, PIK3CA, PIK3CB, PIK3R1, PIK3R3, PIK3R2)
* PIK3CD group -> Phosphatidylinositol-3,4,5-trisphosphate
* Phosphatidylinositol-3,4,5-trisphosphate -> PDPK1
* PDPK1 -> CHUK/IKBKB; AKT2/AKT3/AKT1; SGK1/SGK2/SGK3 (phosphorylation)
* SGK1/SGK2/SGK3 -| FOXO1 group (phosphorylation)
* AKT2/AKT3/AKT1 -> CHUK/IKBKB (phosphorylation)
* AKT2/AKT3/AKT1 -| FOXO1 group (phosphorylation)
* CHUK/IKBKB -| FOXO1 group (phosphorylation)
* CHUK/IKBKB -| 103661921 [PTEN]
* 103661921 [PTEN] -| Phosphatidylinositol-3,4,5-trisphosphate (dephosphorylation)
* INS -> INSR
* INSR -> IRS1 group
* SETD7 -| FOXO1 group (methylation)
* L-Glutamate -> GRM1
* GRM1 --- HOMER2/HOMER3/HOMER1
* HOMER2/HOMER3/HOMER1 -> PIK3CD group (indirect effect)
* IL6 -> STAT3 (indirect effect)
* STAT3 -> FOXO1 group
* IL10 -> STAT3 (indirect effect)
* 103676389 [CSNK1E] -> FOXO1 group (phosphorylation)
* MAPK14 group (MAPK14, MAPK13, MAPK11, MAPK12) -> FOXO1 group (phosphorylation)
* CDK2 -| FOXO1 group (phosphorylation)
* PRMT1 -> FOXO1 group (methylation)
* USP7 -| FOXO1 group
* FOXO1 group => CCNB1/CCNB2/CCNB3; CCND1/CCND2; CCNG2; 103679831 [CDKN2B]; CDKN2D; CDKN1A; CDKN1B; RBL2; PLK1 group (PLK1, PLK2, PLK3, PLK4); GADD45A group (GADD45A, GADD45B, 103663314 [GADD45], 121100135 [GADD45]); FASLG; BCL2L11; TNFSF10; BCL6; BNIP3; ATG12; GABARAP/GABARAPL2/GABARAPL1; CAT; SOD2; ATM; PCK1/PCK2; G6PC2/G6PC3/G6PC1; IL7R; KLF2; S1PR1/S1PR4; RAG1/RAG2; FBXO32/FBXO25; DEPP1
* EGF -> EGFR
* EGFR -> GRB2
* GRB2 -> SOS2/SOS1
* SOS2/SOS1 -> HRAS group (HRAS, KRAS, NRAS, 103669173 [HRAS])
* HRAS group -> BRAF/RAF1/ARAF
* BRAF/RAF1/ARAF -> MAP2K1/MAP2K2 (phosphorylation)
* MAP2K1/MAP2K2 -> MAPK3/MAPK1 (phosphorylation)
* MAPK3/MAPK1 -| FOXO1 group (phosphorylation)

## Genes
* PIK3CD (103666874): phosphatidylinositol 4,5-bisphosphate 3-kinase catalytic subunit delta isoform [K00922; EC 2.7.1.153]
* PIK3CA (103676125): phosphatidylinositol 4,5-bisphosphate 3-kinase catalytic subunit alpha isoform [K00922; EC 2.7.1.153]
* PIK3CB (103678592): phosphatidylinositol 4,5-bisphosphate 3-kinase catalytic subunit beta isoform isoform X1 [K00922; EC 2.7.1.153]
* G6PC2 (103659532): glucose-6-phosphatase 2 isoform X1 [K01084; EC 3.1.3.9]
* G6PC3 (103665582): glucose-6-phosphatase 3 isoform X1 [K01084; EC 3.1.3.9]
* G6PC1 (103672592): glucose-6-phosphatase isoform X1 [K01084; EC 3.1.3.9]
* 103661921: phosphatidylinositol 3,4,5-trisphosphate 3-phosphatase and dual-specificity protein phosphatase PTEN [K01110; EC 3.1.3.16, 3.1.3.48, 3.1.3.67]
* PCK1 (103670947): phosphoenolpyruvate carboxykinase, cytosolic [GTP] [K01596; EC 4.1.1.32]
* PCK2 (103679274): phosphoenolpyruvate carboxykinase [GTP], mitochondrial isoform X2 [K01596; EC 4.1.1.32]
* CDK2 (103682503): cyclin-dependent kinase 2 isoform X1 [K02206; EC 2.7.11.22]
* PIK3R1 (103663617): phosphatidylinositol 3-kinase regulatory subunit alpha isoform X3 [K02649]
* PIK3R3 (103670766): phosphatidylinositol 3-kinase regulatory subunit gamma [K02649]
* PIK3R2 (103675162): phosphatidylinositol 3-kinase regulatory subunit beta [K02649]
* 103669173: LOW QUALITY PROTEIN: GTPase HRas-like [K02833]
* HRAS (103671035): GTPase HRas isoform X3 [K02833]
* SOS2 (103665409): son of sevenless homolog 2 isoform X1 [K03099]
* SOS1 (103671891): son of sevenless homolog 1 isoform X1 [K03099]
* CAT (103659323): catalase [K03781; EC 1.11.1.6]
* SKP2 (103664708): S-phase kinase-associated protein 2 [K03875]
* S1PR1 (103669319): sphingosine 1-phosphate receptor 1 [K04288]
* S1PR4 (121102576): sphingosine 1-phosphate receptor 4 [K04293]
* EGF (103661742): pro-epidermal growth factor isoform X2 [K04357]
* EGFR (103674660): epidermal growth factor receptor [K04361; EC 2.7.10.1]
* GRB2 (103665736): growth factor receptor-bound protein 2 [K04364]
* BRAF (103669103): serine/threonine-protein kinase B-raf isoform X1 [K04365; EC 2.7.11.1]
* RAF1 (103669540): RAF proto-oncogene serine/threonine-protein kinase isoform X1 [K04366; EC 2.7.11.1]
* MAP2K1 (103679064): dual specificity mitogen-activated protein kinase kinase 1 [K04368; EC 2.7.12.2]
* MAP2K2 (103681834): dual specificity mitogen-activated protein kinase kinase 2 [K04369; EC 2.7.12.2]
* MAPK3 (103657827): mitogen-activated protein kinase 3 isoform X1 [K04371; EC 2.7.11.24]
* MAPK1 (103669286): mitogen-activated protein kinase 1 [K04371; EC 2.7.11.24]
* TGFBR2 (103682015): TGF-beta receptor type-2 [K04388; EC 2.7.11.30]
* FASLG (103668115): tumor necrosis factor ligand superfamily member 6 [K04389]
* GADD45A (103663135): growth arrest and DNA damage-inducible protein GADD45 alpha isoform X1 [K04402]
* 103663314: growth arrest and DNA-damage-inducible protein [K04402]
* GADD45B (103681651): growth arrest and DNA damage-inducible protein GADD45 beta [K04402]
* 121100135: growth arrest and DNA-damage-inducible protein [K04402]
* STK4 (103669878): serine/threonine kinase 4 [K04411]
* MAPK8 (103667893): mitogen-activated protein kinase 8 isoform X1 [K04440; EC 2.7.11.24]
* MAPK10 (103676947): mitogen-activated protein kinase 10 isoform X1 [K04440; EC 2.7.11.24]
* MAPK9 (103679990): mitogen-activated protein kinase 9 isoform X1 [K04440; EC 2.7.11.24]
* MAPK14 (103665451): mitogen-activated protein kinase 14 isoform X1 [K04441; EC 2.7.11.24]
* MAPK13 (103665538): mitogen-activated protein kinase 13 [K04441; EC 2.7.11.24]
* MAPK11 (103674004): mitogen-activated protein kinase 11 [K04441; EC 2.7.11.24]
* MAPK12 (103674115): mitogen-activated protein kinase 12 [K04441; EC 2.7.11.24]
* AKT2 (103661038): RAC-beta serine/threonine-protein kinase isoform X1 [K04456; EC 2.7.11.1]
* AKT3 (103666688): RAC-gamma serine/threonine-protein kinase isoform X1 [K04456; EC 2.7.11.1]
* AKT1 (103676878): RAC-alpha serine/threonine-protein kinase [K04456; EC 2.7.11.1]
* CHUK (103658916): inhibitor of nuclear factor kappa-B kinase subunit alpha [K04467; EC 2.7.11.10]
* NLK (103667237): serine/threonine-protein kinase NLK [K04468; EC 2.7.11.24]
* CREBBP (103668810): CREB-binding protein [K04498; EC 2.3.1.48]
* EP300 (103674159): histone acetyltransferase p300 [K04498; EC 2.3.1.48]
* SMAD4 (103664305): mothers against decapentaplegic homolog 4 [K04501]
* CCND1 (103671139): G1/S-specific cyclin-D1 [K04503]
* INS (121099769): insulin [K04526]
* INSR (103676308): insulin receptor [K04527; EC 2.7.10.1]
* SOD2 (103660837): superoxide dismutase [Mn], mitochondrial isoform X1 [K04564; EC 1.15.1.1]
* GRM1 (103666935): LOW QUALITY PROTEIN: metabotropic glutamate receptor 1 [K04603]
* TGFBR1 (103678627): TGF-beta receptor type-1 isoform X1 [K04674; EC 2.7.11.30]
* 103679831: cyclin-dependent kinase inhibitor 2B [K04685]
* STAT3 (103672573): signal transducer and activator of transcription 3 isoform X1 [K04692]
* TNFSF10 (103676141): tumor necrosis factor ligand superfamily member 10 isoform X1 [K04721]
* ATM (103662421): serine-protein kinase ATM isoform X1 [K04728; EC 2.7.11.1]
* IL7R (103664716): interleukin-7 receptor subunit alpha isoform X1 [K05072]
* IGF1R (103660044): insulin-like growth factor 1 receptor [K05087; EC 2.7.10.1]
* IL6 (103658871): interleukin-6 [K05405]
* IL10 (103657674): interleukin-10 [K05443]
* IGF1 (103676495): insulin-like growth factor I isoform X1 [K05459]
* CCNB1 (103663615): G2/mitotic-specific cyclin-B1 [K05868]
* PDPK1 (103668498): 3-phosphoinositide-dependent protein kinase 1 isoform X1 [K06276; EC 2.7.11.1]
* CDKN2D (103678689): cyclin-dependent kinase 4 inhibitor D isoform X1 [K06623]
* CDKN1B (103677760): cyclin-dependent kinase inhibitor 1B [K06624]
* CDKN1A (103665536): cyclin-dependent kinase inhibitor 1 isoform X1 [K06625]
* PLK1 (103668898): serine/threonine-protein kinase PLK1 [K06631; EC 2.7.11.21]
* MDM2 (103656869): E3 ubiquitin-protein ligase Mdm2 [K06643; EC 2.3.2.27]
* IRS2 (121101279): insulin receptor substrate 2 [K07187]
* SLC2A4 (103660467): solute carrier family 2, facilitated glucose transporter member 4 [K07191]
* PRKAA1 (103664677): 5'-AMP-activated protein kinase catalytic subunit alpha-1 isoform X1 [K07198; EC 2.7.11.31]
* PRKAA2 (103670673): 5'-AMP-activated protein kinase catalytic subunit alpha-2 isoform X1 [K07198; EC 2.7.11.31]
* PRKAB1 (103678332): 5'-AMP-activated protein kinase subunit beta-1 isoform X2 [K07199]
* PRKAB2 (103678391): 5'-AMP-activated protein kinase subunit beta-2 isoform X2 [K07199]
* PRKAG2 (103660987): 5'-AMP-activated protein kinase subunit gamma-2 isoform X1 [K07200]
* PRKAG3 (103662753): 5'-AMP-activated protein kinase subunit gamma-3 [K07200]
* PRKAG1 (103675453): 5'-AMP-activated protein kinase subunit gamma-1 isoform X1 [K07200]
* FOXO1 (103677704): forkhead box protein O1 [K07201]
* IKBKB (103677059): inhibitor of nuclear factor kappa-B kinase subunit beta [K07209; EC 2.7.11.10]
* STK11 (103681779): serine/threonine-protein kinase STK11 isoform X1 [K07298; EC 2.7.11.1]
* KRAS (103665244): GTPase KRas isoform X1 [K07827]
* NRAS (103669422): GTPase NRas [K07828]
* ATG12 (103679953): ubiquitin-like protein ATG12 isoform X1 [K08336]
* GABARAP (103660349): gamma-aminobutyric acid receptor-associated protein isoform X1 [K08341]
* GABARAPL2 (103662121): gamma-aminobutyric acid receptor-associated protein-like 2 [K08341]
* GABARAPL1 (103669133): gamma-aminobutyric acid receptor-associated protein-like 1 [K08341]
* ARAF (103664348): serine/threonine-protein kinase A-Raf [K08845; EC 2.7.11.1]
* PLK2 (103663888): serine/threonine-protein kinase PLK2 [K08861; EC 2.7.11.21]
* PLK3 (103670899): serine/threonine-protein kinase PLK3 [K08862; EC 2.7.11.21]
* PLK4 (103671142): serine/threonine-protein kinase PLK4 [K08863; EC 2.7.11.21]
* 103676389: casein kinase I isoform X1 [K08960; EC 2.7.11.1]
* FOXG1 (103680911): forkhead box protein G [K09385]
* FOXO3 (103675835): forkhead box protein O3 [K09408]
* CCNG2 (103665336): cyclin-G2 [K10146]
* CCND2 (103675743): G1/S-specific cyclin-D2 [K10151]
* FBXO32 (103661610): F-box protein 25/32 [K10305]
* FBXO25 (103679344): F-box protein 25/32 [K10305]
* RAG1 (103659304): V(D)J recombination-activating protein 1 [K10628; EC 2.3.2.27]
* RAG2 (103659302): recombination-activating protein 2 [K10988]
* SIRT1 (103667762): NAD-dependent protein deacetylase sirtuin-1 isoform X2 [K11411; EC 2.3.1.286]
* SETD7 (103658074): histone-lysine N-methyltransferase SETD7 [K11431; EC 2.1.1.364]
* PRMT1 (103657133): protein arginine N-methyltransferase 1 isoform X1 [K11434; EC 2.1.1.319]
* USP7 (103668586): ubiquitin carboxyl-terminal hydrolase 7 [K11838; EC 3.4.19.12]
* FOXO4 (103682593): forkhead box protein O4 [K12358]
* SGK1 (103663385): serine/threonine-protein kinase Sgk1 isoform X2 [K13302; EC 2.7.11.1]
* SGK2 (103669748): serine/threonine-protein kinase Sgk2 isoform X1 [K13303; EC 2.7.11.1]
* SGK3 (103677485): serine/threonine-protein kinase Sgk3 isoform X1 [K13304; EC 2.7.11.1]
* TGFB1 (103677394): transforming growth factor beta-1 proprotein isoform X1 [K13375]
* TGFB2 (103658194): transforming growth factor beta-2 proprotein isoform X1 [K13376]
* TGFB3 (103670922): transforming growth factor beta-3 proprotein [K13377]
* HOMER2 (103660277): homer [K15010]
* HOMER3 (103674929): homer [K15010]
* HOMER1 (103681462): homer [K15010]
* BNIP3 (103658404): BCL2/adenovirus E1B 19 kDa protein-interacting protein 3 [K15464]
* BCL6 (103676037): B-cell lymphoma 6 protein isoform X1 [K15618]
* IRS1 (103662712): insulin receptor substrate 1 [K16172]
* RBL2 (103673796): retinoblastoma-like protein 2 isoform X1 [K16332]
* BCL2L11 (103671504): bcl-2-like protein 11 isoform X8 [K16341]
* 103670034: insulin receptor substrate 3 [K17445]
* IRS4 (103679770): insulin receptor substrate 4 [K17446]
* KLF2 (121102524): krueppel-like factor 2 [K17845]
* FOXO6 (103670927): forkhead box protein O6 [K17847]
* CCNB2 (103676798): G2/mitotic-specific cyclin-B2 [K21770]
* CCNB3 (103662311): G2/mitotic-specific cyclin-B3 [K21771]
* SMAD3 (103679154): mothers against decapentaplegic homolog 3 [K23605]
* DEPP1 (103667921): protein DEPP1 [K27679]
